Path2Models BMID000000141097: Xylene degradation
Organism: Haloarcula marismortui (strain ATCC 43049 / DSM 3752 / JCM 8966 / VKM B-1809)
2 reactions and 2 genes.
The model assigns no subsystems; reactions are grouped by the KEGG pathway of their KEGG reaction, so a group may be only a fragment of its pathway. Arrows are two-way because the pipeline did not curate directions.

1. R05247 (MNXR15981_i), EC 1.13.11.-, 1.14.12.-
   H(+) + NADH(2-) + dioxygen + p-cumate <=> cis-5,6-dihydroxy-4-isopropylcyclohexa-1,3-dienecarboxylate + NAD(+)  (intracellular)
   Genes: RR_RS07145

2. acetaldehyde:NAD+ oxidoreductase (CoA-acetylating) (MNXR353_i), EC 1.2.1.10
   H(+) + NADH(2-) + acetyl-CoA(4-) <=> CoA + acetaldehyde + NAD(+)  (intracellular)
   Genes: MetaCyc_GJDH_2728_MONOMER

Genes: RR_RS07145, MetaCyc_GJDH_2728_MONOMER